Organism: Pandoraea anapnoica. Proteins placed by automatic annotation (unreviewed entries).

Sub-pathway: 1-deoxy-D-xylulose 5-phosphate from D-glyceraldehyde 3-phosphate and pyruvate
Step 1 of 1: 1-deoxy-D-xylulose-5-phosphate synthase (EC 2.2.1.7). Genes: dxs (PAN31117_02513, A0A5E5A2X3), dxs (PAN31117_04187, A0A5E5AH40)
  D-glyceraldehyde 3-phosphate + pyruvate + H(+) = 1-deoxy-D-xylulose 5-phosphate + CO2 [RHEA:12605]

Pathway: 1-deoxy-D-xylulose 5-phosphate biosynthesis (metabolic intermediate biosynthesis) in Pandoraea anapnoica.
